A KEGG organism pathway
Organism: Plasmodium cynomolgi (Eukaryotes > Protists > Alveolates > Apicomplexans)
The steps and any description are KEGG's general ones. This genome's genes are matched to them by orthology.

[Reaction sequence 1]
1. GTP => Formamidopyrimidine nucleoside triphosphate. GTP + H2O <=> Formamidopyrimidine nucleoside triphosphate (R00428, EC 3.5.4.16). Catalysed by GTP cyclohydrolase IA: PCYB_144970.
2. Formamidopyrimidine nucleoside triphosphate => 2,5-Diaminopyrimidine nucleoside triphosphate. Formamidopyrimidine nucleoside triphosphate + H2O <=> 2,5-Diaminopyrimidine nucleoside triphosphate + Formate (R05046, EC 3.5.4.16). Catalysed by GTP cyclohydrolase IA: PCYB_144970.
3. 2,5-Diaminopyrimidine nucleoside triphosphate <=> 2,5-Diamino-6-(5'-triphosphoryl-3',4'-trihydroxy-2'-oxopentyl)-amino-4-oxopyrimidine (R05048, EC 3.5.4.16). Catalysed by GTP cyclohydrolase IA: PCYB_144970.
4. 2,5-Diamino-6-(5'-triphosphoryl-3',4'-trihydroxy-2'-oxopentyl)-amino-4-oxopyrimidine => 7,8-Dihydroneopterin 3'-triphosphate. 7,8-Dihydroneopterin 3'-triphosphate + H2O <=> 2,5-Diamino-6-(5'-triphosphoryl-3',4'-trihydroxy-2'-oxopentyl)-amino-4-oxopyrimidine (R04639, EC 3.5.4.16). Catalysed by GTP cyclohydrolase IA: PCYB_144970.
5. 7,8-Dihydroneopterin 3'-triphosphate => 6-(Hydroxymethyl)-7,8-dihydropterin. 7,8-Dihydroneopterin 3'-triphosphate <=> 6-(Hydroxymethyl)-7,8-dihydropterin + Glycolaldehyde triphosphate (R11719, EC 4.1.2.60). Catalysed by dihydroneopterin triphosphate aldolase (PTPS-III) / 6-pyruvoyltetrahydropterin synthase: PCYB_113000.
6. 6-(Hydroxymethyl)-7,8-dihydropterin => 6-Hydroxymethyl-7,8-dihydropterin diphosphate. ATP + 6-(Hydroxymethyl)-7,8-dihydropterin <=> AMP + 6-Hydroxymethyl-7,8-dihydropterin diphosphate (R03503, EC 2.7.6.3). Catalysed by 2-amino-4-hydroxy-6-hydroxymethyldihydropteridine diphosphokinase / dihydropteroate synthase: PCYB_143740.
7. 6-Hydroxymethyl-7,8-dihydropterin diphosphate => Dihydropteroate. 6-Hydroxymethyl-7,8-dihydropterin diphosphate + 4-Aminobenzoate <=> Diphosphate + Dihydropteroate (R03067, EC 2.5.1.15). Catalysed by 2-amino-4-hydroxy-6-hydroxymethyldihydropteridine diphosphokinase / dihydropteroate synthase: PCYB_143740.
  Alternative to steps 6-7: 6-(Hydroxymethyl)-7,8-dihydropterin => Dihydropteroate. 6-(Hydroxymethyl)-7,8-dihydropterin + 4-Aminobenzoate <=> Dihydropteroate + H2O (R03066, EC 2.5.1.15). Catalysed by 2-amino-4-hydroxy-6-hydroxymethyldihydropteridine diphosphokinase / dihydropteroate synthase: PCYB_143740.
8. Dihydropteroate => Dihydrofolate. ATP + Dihydropteroate + L-Glutamate <=> ADP + Orthophosphate + Dihydrofolate (R02237, EC 6.3.2.12, 6.3.2.17). Catalysed by dihydrofolate synthase / folylpolyglutamate synthase: PCYB_123800.
9. Dihydrofolate <=> Tetrahydrofolate. Tetrahydrofolate + NAD+ <=> Dihydrofolate + NADH + H+ (R00936, EC 1.5.1.3). Catalysed by dihydrofolate reductase / thymidylate synthase: PCYB_053150. Alternatively: Tetrahydrofolate + NADP+ <=> Dihydrofolate + NADPH + H+ (R00939, EC 1.5.1.3). Catalysed by dihydrofolate reductase / thymidylate synthase: PCYB_053150.

[Further reactions]
  7,8-Dihydroneopterin 3'-triphosphate => 7,8-Dihydroneopterin. 7,8-Dihydroneopterin 3'-triphosphate + 3 H2O <=> 7,8-Dihydroneopterin + 3 Orthophosphate (R04620, EC 3.1.3.1). Catalysed by alkaline phosphatase D: PCYB_072010.
  7,8-Dihydroneopterin 3'-triphosphate => 6-Pyruvoyltetrahydropterin. 7,8-Dihydroneopterin 3'-triphosphate <=> 6-Pyruvoyltetrahydropterin + Triphosphate (R04286, EC 4.2.3.12). Catalysed by dihydroneopterin triphosphate aldolase (PTPS-III) / 6-pyruvoyltetrahydropterin synthase: PCYB_113000.
  Dihydrofolate <=> Folate. Dihydrofolate + NAD+ <=> Folate + NADH + H+ (R02235, EC 1.5.1.3). Catalysed by dihydrofolate reductase / thymidylate synthase: PCYB_053150.
  Folate => Tetrahydrofolate. Tetrahydrofolate + 2 NAD+ <=> Folate + 2 NADH + 2 H+ (R00937, EC 1.5.1.3). Catalysed by dihydrofolate reductase / thymidylate synthase: PCYB_053150.
  Tetrahydrofolate <=> THF-L-glutamate. ATP + Tetrahydrofolate + L-Glutamate <=> ADP + Orthophosphate + THF-L-glutamate (R00942, EC 6.3.2.17). Catalysed by dihydrofolate synthase / folylpolyglutamate synthase: PCYB_123800.
  Folate => Tetrahydrofolate. Tetrahydrofolate + 2 NADP+ <=> Folate + 2 NADPH + 2 H+ (R00940, EC 1.5.1.3). Catalysed by dihydrofolate reductase / thymidylate synthase: PCYB_053150.
  Dihydrofolate <=> Folate. Dihydrofolate + NADP+ <=> Folate + NADPH + H+ (R02236, EC 1.5.1.3). Catalysed by dihydrofolate reductase / thymidylate synthase: PCYB_053150.
  Chorismate => 4-Amino-4-deoxychorismate. Chorismate + L-Glutamine <=> 4-Amino-4-deoxychorismate + L-Glutamate (R01716, EC 2.6.1.85). Catalysed by para-aminobenzoate synthetase: PCYB_073000.
  THF-polyglutamate <=> THF-polyglutamate. ATP + THF-polyglutamate(n) + L-Glutamate <=> ADP + Orthophosphate + THF-polyglutamate(n+1) (R04241, EC 6.3.2.17). Catalysed by dihydrofolate synthase / folylpolyglutamate synthase: PCYB_123800.

[Other genes on the map]
  [EC:3.1.3.1]

The pathway described above: Folate biosynthesis - Plasmodium cynomolgi
KEGG pathway pcy00790
Class: Metabolism > Metabolism of cofactors and vitamins

[Modules complete in this genome]
  Tetrahydrofolate biosynthesis, mediated by PTPS, GTP => THF (M00841)
